CTP biosynthesis via de novo pathway in Streptomyces armeniacus

Class: Pyrimidine metabolism. Proteins placed by automatic annotation (unreviewed entries).

Sub-pathway: UDP from UMP (UMPK route)
Step 1 of 1: UMP kinase (EC 2.7.4.22). Genes: pyrH (DVA86_11830, A0A345XNM5)
  UMP + ATP = UDP + ADP [RHEA:24400]

Sub-pathway: CTP from UDP
Step 2 of 2: CTP synthase (glutamine hydrolyzing) (EC 6.3.4.2). Genes: DVA86_27605 (A0A345Y1D2)
  UTP + L-glutamine + ATP + H2O = CTP + L-glutamate + ADP + phosphate + 2 H(+) [RHEA:26426]
